Organism: Rattus norvegicus (translated from human by orthology)
Evidence: text mining, prediction, high-throughput screens or automatic expansion of pathway diagrams; not curated as such by hand

Text-mined or predicted regulation:
- A6HC66 regulates transcription of [this gene product] [HTRIdb, PAZAR, DoRothEA confidence D; PMID 19828020]
- Transcription factors without a cited paper, each regulates transcription of [this gene product]: A0A8I5ZMQ8, Foxp1, Mitf, Zfp263 [PAZAR, DoRothEA confidence D]; Esr1, Max [ENCODE-proximal]; Foxk2, Sox10 [ReMap, DoRothEA confidence D]; Rfx2 [HOCOMOCO, ReMap, DoRothEA confidence C]

Target: A6JMC3
Identifier: A6JMC3